Organism: Clostridium butyricum E4 str. BoNT E BL5262. Proteins placed by automatic annotation (unreviewed entries).

Sub-pathway: alpha-ribazole from 5,6-dimethylbenzimidazole
Step 1 of 2: nicotinate-nucleotide--dimethylbenzimidazole phosphoribosyltransferase (EC 2.4.2.21). Genes: cobT (CLP_4408, C4IN32)
  5,6-dimethylbenzimidazole + nicotinate beta-D-ribonucleotide = alpha-ribazole 5'-phosphate + nicotinate + H(+) [RHEA:11196]

Pathway: alpha-ribazole biosynthesis (nucleoside biosynthesis) in Clostridium butyricum E4 str. BoNT E BL5262.
